AGORA2 Bacillus timonensis 10403023: Cell wall biosynthesis
Organism: Bacillus timonensis 10403023
59 reactions and 34 genes.

1. R07384 (CDPEAS)
   CMP + 2 H+ + Plasmenylethanolamine <-> 1-Alkenyl-2-acylglycerol + CDP-ethanolamine(1-)  (cytosol)
   Genes: g.23344.CDS.913
   MetaNetX MNXR17268

2. CDP-glycerol polyglycerophosphate glycerophosphotransferase (CDPGLYCGPT)
   N-Acetyl-beta-D-mannosaminyl-1,4-N-acetyl-D- glucosaminyldiphosphoundecaprenol + 45 CDPglycerol <-> 45 CMP + 45 H+ + Prenol-45n teichoic acid  (cytosol)
   Genes: g.23344.CDS.3463 and unknown gene
   MetaNetX MNXR28650

3. D-alanine-polyphosphoribitol ligase (ALAPGPL)
   45 D-alanine + 45 ATP + Prenol-45n teichoic acid -> 45 AMP + 45 H2O + 45 Diphosphate + Prenol-45n teichoic acid-alanine substituted  (cytosol)
   MetaNetX MNXR28649

4. Teichoic acid D-alanine substituted export (TECAAE)
   Peptidoglycan polymer (n-1 subunits) + Prenol-45n teichoic acid-alanine substituted <-> glycerol teichoic acid (n=45), linked, D-ala substituted + Undecaprenyl phosphate  (cytosol)
   MetaNetX MNXR28654

5. UDP-N-acetylglucosamine:undecaprenylphosphate N-acetylglucosamine -1-phosphate transferase (ACGAMT), EC 2.7.8.33
   UDP-N-acetyl-alpha-D-glucosamine(2-) + Undecaprenyl phosphate -> UMP + Undecaprenyl diphospho N-acetyl-glucosamine  (cytosol)
   Genes: g.23344.CDS.2380
   MetaNetX MNXR81467

6. Minor teichoic acid synthesis (n=30) (TECA4S)
   H2O + 30 UDP-N-acetyl-D-galactosamine(2-) + 30 UDPglucose <-> minor teichoic acid (acetylgalactosamine glucose phosphate, n=30) + 30 UDP + 30 UMP  (cytosol)
   MetaNetX MNXR84311

7. phospho-N-acetylmuramoyl-pentapeptide-transferase (gamma-glutamate) (PAPPT2), EC 2.7.8.13
   UDP-N-acetylmuramoyl-L-alanyl-gamma-D-glutamyl-L-lysyl-D-alanyl-D-alanine + Undecaprenyl phosphate -> Undecaprenyl-diphospho-N-acetylmuramoyl-L-alanyl-gamma-D-glutamyl-L-lysyl-D-alanyl-D-alanine + UMP  (cytosol)
   Genes: g.23344.CDS.913
   MetaNetX MNXR55822

8. UDP-N-acetylglucosamine-N-acetylmuramyl-(pentapeptide)pyrophosphoryl-undecaprenol N-acetylglucosamine transferase (UAGPT2), EC 2.4.1.227
   Undecaprenyl-diphospho-N-acetylmuramoyl-L-alanyl-gamma-D-glutamyl-L-lysyl-D-alanyl-D-alanine + UDP-N-acetyl-alpha-D-glucosamine(2-) -> H+ + Undecaprenyl-diphospho-N-acetylmuramoyl-(N-acetylglucosamine)-L-alanyl-gamma-D-glutamyl-L-lysyl-D-alanyl-D-alanine + UDP  (cytosol)
   Genes: g.23344.CDS.514
   MetaNetX MNXR55984

9. glutamine synthetase (uaaGgla) (GLNSP2), EC 6.3.1.2
   ATP + Ammonium + Undecaprenyl-diphospho-N-acetylmuramoyl-(N-acetylglucosamine)-L-alanyl-gamma-D-glutamyl-L-lysyl-D-alanyl-D-alanine -> ADP + H+ + phosphate + Undecaprenyl-diphospho-N-acetylmuramoyl-(N-acetylglucosamine)-L-alanyl-D-isoglutaminyl-L-lysyl-D-alanyl-D-alanine  (cytosol)
   Genes: g.23344.CDS.4535 or g.23344.CDS.599
   MetaNetX MNXR83020

10. phospho-N-acetylmuramoyl-pentapeptide-transferase (meso-2,6-diaminopimelate) (PAPPT3), EC 2.7.8.13
   Undecaprenyl phosphate + UDP-N-acetylmuramoyl-L-alanyl-D-glutamyl-meso-2,6-diaminopimeloyl-D-alanyl-D-alanine -> Undecaprenyl-diphospho-N-acetylmuramoyl-L-alanyl-D-glutamyl-meso-2,6-diaminopimeloyl-D-alanyl-D-alanine + UMP  (cytosol)
   Genes: g.23344.CDS.913
   MetaNetX MNXR4101

11. UDP-N-acetylglucosamine-N-acetylmuramyl-(pentapeptide)pyrophosphoryl-undecaprenol N-acetylglucosamine transferase (UAGPT3), EC 2.4.1.227
   UDP-N-acetyl-alpha-D-glucosamine(2-) + Undecaprenyl-diphospho-N-acetylmuramoyl-L-alanyl-D-glutamyl-meso-2,6-diaminopimeloyl-D-alanyl-D-alanine -> H+ + Undecaprenyl-diphospho-N-acetylmuramoyl-(N-acetylglucosamine)-L-ala-D-glu-meso-2,6-diaminopimeloyl-D-ala-D-ala + UDP  (cytosol)
   Genes: g.23344.CDS.514
   MetaNetX MNXR55985

12. glutamine synthetase (uaagmda) (GLNSP3), EC 6.3.1.2
   ATP + Ammonium + Undecaprenyl-diphospho-N-acetylmuramoyl-(N-acetylglucosamine)-L-ala-D-glu-meso-2,6-diaminopimeloyl-D-ala-D-ala -> ADP + H+ + phosphate + Undecaprenyl-diphospho-N-acetylmuramoyl-(N-acetylglucosamine)-L-alanyl-D-glutaminyl-meso-2,6-diaminopimeloyl-D-alanyl-D-alanine  (cytosol)
   Genes: g.23344.CDS.599 or g.23344.CDS.4535
   MetaNetX MNXR83021

13. Peptidoglycan subunit synthesis (PEPGLY)
   Peptidoglycan polymer (n-1 subunits) + H+ + Undecaprenyl-diphospho-N-acetylmuramoyl-(N-acetylglucosamine)-L-ala-D-glu-meso-2,6-diaminopimeloyl-D-ala-D-ala -> Peptidoglycan polymer (n subunits) + CO2 + Undecaprenyl diphosphate  (cytosol)
   Genes: g.23344.CDS.3699 or g.23344.CDS.480 or g.23344.CDS.1510 or g.23344.CDS.1518 or g.23344.CDS.2432 or g.23344.CDS.1404 or g.23344.CDS.4581 or g.23344.CDS.1393
   MetaNetX MNXR67415

14. undecaprenyl-diphosphatase (UDCPDP), EC 3.6.1.27
   H2O + Undecaprenyl diphosphate -> H+ + phosphate + Undecaprenyl phosphate  (cytosol)
   Genes: g.23344.CDS.853
   MetaNetX MNXR55989

15. Teichoic acid glucose substituted export (TECAGE)
   Peptidoglycan polymer (n-1 subunits) + Prenol-45n teichoic acid-glucose substituted <-> glycerol teichoic acid (n=45), linked, glucose substituted + Undecaprenyl phosphate  (cytosol)
   MetaNetX MNXR28653

16. Teichoic acid unsubstituted export (TECAUE)
   Peptidoglycan polymer (n-1 subunits) + Prenol-45n teichoic acid <-> glycerol teichoic acid (n=45), linked, unsubstituted + Undecaprenyl phosphate  (cytosol)
   MetaNetX MNXR28652

17. Polyglycerol-phosphate alpha-glucosyltransferase (PGPGT)
   Prenol-45n teichoic acid + 45 UDPglucose <-> 45 H+ + Prenol-45n teichoic acid-glucose substituted + 45 UDP  (cytosol)
   MetaNetX MNXR80491

18. Ethanolamine ammonia-lyase (ETHAAL), EC 4.3.1.7
   Ethanolamine -> Acetaldehyde + Ammonium  (cytosol)
   Genes: g.23344.CDS.3390
   Rhea 15316; KEGG R00749; MetaNetX MNXR97968

19. glucosamine-1-phosphate N-acetyltransferase (G1PACT), EC 2.3.1.157
   Acetyl-CoA + D-Glucosamine 1-phosphate -> N-Acetyl-D-glucosamine 1-phosphate + CoA + H+  (cytosol)
   Genes: g.23344.CDS.4597 and g.23344.CDS.4597
   MetaNetX MNXR2417

20. glutamine synthetase (uaaAgld) (GLNSP1), EC 6.3.1.2
   ATP + Ammonium + Undecaprenyl-diphospho-N-acetylmuramoyl-(N-acetylglucosamine)-L-alanyl-D-glutamyl-L-lysyl-D-alanyl-D-alanine -> ADP + H+ + phosphate + Undecaprenyl-diphospho-N-acetylmuramoyl-(N-acetylglucosamine)-L-alanyl-D-glutaminyl-L-lysyl-D-alanyl-D-alanine  (cytosol)
   Genes: g.23344.CDS.599 or g.23344.CDS.4535
   MetaNetX MNXR83019

21. Hexadecanoyl(palmitoyl)-glycerol-3-phosphate O-acyltransferase (HDG3PACT)
   Glycerol 3-phosphate + fa6coa,Iso-C16:0 CoA Isohexadecanoyl-CoA <-> 1-hexadecanoyl-sn-glycerol 3-phosphate + CoA  (cytosol)
   Genes: (g.23344.CDS.781 or g.23344.CDS.1171) and (g.23344.CDS.275 or g.23344.CDS.894 or g.23344.CDS.199)
   MetaNetX MNXR80496

22. isoheptadecanoyl-UDP-glucosyltransferase (monoglucosyl) (IHDUDPMG)
   1,2-Diisoheptadecanoyl-sn-glycerol + UDPglucose <-> H+ + Monoglucosyl-1,2 diisoheptadecanoylglycerol + UDP  (cytosol)
   MetaNetX MNXR80528

23. isoheptadecanoyl-UDP-glucosyltransferase (diglucosyl) (IHDUDPG)
   Monoglucosyl-1,2 diisoheptadecanoylglycerol + UDPglucose <-> Diglucosyl-1,2 diisoheptadecanoylglycerol + H+ + UDP  (cytosol)
   MetaNetX MNXR80519

24. isoheptadecanoyl-lipoteichoic acid synthesis (n=24), linked, unsubstituted (TECA1SI17), EC 2.7.8.12
   24 CDPglycerol + Diglucosyl-1,2 diisoheptadecanoylglycerol <-> 24 CMP + 24 H+ + Isoheptadecanoyllipoteichoic acid (n=24), linked, unsubstituted  (cytosol)
   Genes: g.23344.CDS.3463
   MetaNetX MNXR28749

25. Isoheptadecanoyl-lipoteichoic acid synthesis n=24 linked glucose substituted (TECA2SI17)
   Isoheptadecanoyllipoteichoic acid (n=24), linked, unsubstituted + 24 UDPglucose <-> 24 H+ + Isoheptadecanoyllipoteichoic acid (n=24), linked, glucose substituted + 24 UDP  (cytosol)
   MetaNetX MNXR80537

26. Isoheptadecanoyl-lipoteichoic acid synthesis n=24 unlinked D-alanine substituted (TECA3SI17)
   24 D-alanine + 24 ATP + Isoheptadecanoyllipoteichoic acid (n=24), linked, unsubstituted -> 24 AMP + 24 H2O + Isoheptadecanoyllipoteichoic acid (n=24), linked, D-alanine substituted + 24 Diphosphate  (cytosol)
   MetaNetX MNXR28776

27. isoheptadecanoyl-lipoteichoic acid synthesis (n=24), linked, N-acetylglucosamine substituted (TECA5SI17), EC 2.7.8.-
   Isoheptadecanoyllipoteichoic acid (n=24), linked, unsubstituted + 24 UDP-N-acetyl-alpha-D-glucosamine(2-) <-> 24 H+ + Isoheptadecanoyllipoteichoic acid (n=24), linked, N-acetyl-D-glucosamine + 24 UDP  (cytosol)
   Genes: g.23344.CDS.2380
   MetaNetX MNXR67457

28. phosphoglucosamine mutase (PGAMT), EC 5.4.2.10
   D-Glucosamine 1-phosphate <-> D-Glucosamine 6-phosphate  (cytosol)
   Genes: g.23344.CDS.4610
   MetaNetX MNXR4183

29. Stearoyl-glycerol-3-phosphate O-acyltransferase (SGAT)
   Glycerol 3-phosphate + Stearoyl-CoA (n-C18:0CoA) -> 1-octadecanoyl-sn-glycerol 3-phosphate + CoA  (cytosol)
   Genes: (g.23344.CDS.1171 or g.23344.CDS.781) and (g.23344.CDS.199 or g.23344.CDS.275 or g.23344.CDS.894)
   MetaNetX MNXR92341

30. Stearoyl-UDP-glucosyltransferase monoglucosyl (SUDPMGT)
   1,2-Diacyl-sn-glycerol (dioctadecanoyl, n-C18:0) + UDPglucose -> H+ + Monoglucosyl-1,2 distearoylglycerol + UDP  (cytosol)
   MetaNetX MNXR94335

31. Stearoyl-UDP-glucosyltransferase diglucosyl (SUDPDGT)
   Monoglucosyl-1,2 distearoylglycerol + UDPglucose -> Diglucosyl-1,2 distearoylglycerol + H+ + UDP  (cytosol)
   MetaNetX MNXR80518

32. stearoyl-lipoteichoic acid synthesis (n=24), linked, unsubstituted (TECA1S180), EC 2.7.8.12
   24 CDPglycerol + Diglucosyl-1,2 distearoylglycerol <-> 24 CMP + 24 H+ + Stearoyllipoteichoic acid (n=24), linked, unsubstituted  (cytosol)
   Genes: g.23344.CDS.3463
   MetaNetX MNXR28748

33. Stearoyl-lipoteichoic acsd synthesis n=24 linked glucose substituted (TECA2S180)
   Stearoyllipoteichoic acid (n=24), linked, unsubstituted + 24 UDPglucose <-> 24 H+ + Stearoyllipoteichoic acid (n=24), linked, glucose substituted + 24 UDP  (cytosol)
   MetaNetX MNXR80536

34. Stearoyl-lipoteichoic acid synthesis n=24 unlinked D-alanine substituted (TECA3S180)
   24 D-alanine + 24 ATP + Stearoyllipoteichoic acid (n=24), linked, unsubstituted -> 24 AMP + 24 H2O + 24 Diphosphate + Stearoyllipoteichoic acid (n=24), linked, D-alanine substituted  (cytosol)
   MetaNetX MNXR28775

35. stearoyl-lipoteichoic acid synthesis (n=24), linked, N-acetylglucosamine substituted (TECA5S180), EC 2.7.8.-
   Stearoyllipoteichoic acid (n=24), linked, unsubstituted + 24 UDP-N-acetyl-alpha-D-glucosamine(2-) <-> 24 H+ + Stearoyllipoteichoic acid (n=24), linked, N-acetyl-D-glucosamine + 24 UDP  (cytosol)
   Genes: g.23344.CDS.2380
   MetaNetX MNXR67456

36. Tetradecanoyl-CoA(myristoyl)-glycerol-3-phosphate O-acyltransferase (TDG3PACT)
   Glycerol 3-phosphate + Tetradecanoyl-CoA (n-C14:0CoA) <-> 1-tetradecanoyl-sn-glycerol 3-phosphate + CoA  (cytosol)
   Genes: (g.23344.CDS.1171 or g.23344.CDS.781) and (g.23344.CDS.275 or g.23344.CDS.894 or g.23344.CDS.199)
   MetaNetX MNXR28660

37. myristoyl-lipoteichoic acid synthesis (n=24), linked, unsubstituted (TECA1S140), EC 2.7.8.12
   24 CDPglycerol + Diglucosyl-1,2 dimyristoylglycerol <-> 24 CMP + 24 H+ + Myristoyllipoteichoic acid (n=24), linked, unsubstituted  (cytosol)
   Genes: g.23344.CDS.3463
   MetaNetX MNXR28747

38. myristoyl-lipoteichoic acid synthesis (n=24), linked, N-acetylglucosamine substituted (TECA5S140), EC 2.7.8.-
   Myristoyllipoteichoic acid (n=24), linked, unsubstituted + 24 UDP-N-acetyl-alpha-D-glucosamine(2-) <-> 24 H+ + Myristoyllipoteichoic acid (n=24), linked, N-acetyl-D-glucosamine + 24 UDP  (cytosol)
   Genes: g.23344.CDS.2380
   MetaNetX MNXR67455

39. palmitoyl-lipoteichoic acid synthesis (n=24), linked, unsubstituted (TECA1S160), EC 2.7.8.12
   24 CDPglycerol + Diglucosyl-1,2 dipalmitoylglycerol <-> 24 CMP + 24 H+ + Palmitoyllipoteichoic acid (n=24), linked, unsubstituted  (cytosol)
   Genes: g.23344.CDS.3463
   MetaNetX MNXR28746

40. palmitoyl-lipoteichoic acid synthesis (n=24), linked, N-acetylglucosamine substituted (TECA5S160), EC 2.7.8.-
   Palmitoyllipoteichoic acid (n=24), linked, unsubstituted + 24 UDP-N-acetyl-alpha-D-glucosamine(2-) <-> 24 H+ + Palmitoyllipoteichoic acid (n=24), linked, N-acetyl-D-glucosamine + 24 UDP  (cytosol)
   Genes: g.23344.CDS.2380
   MetaNetX MNXR67454

41. anteisopentadecanoyl-lipoteichoic acid synthesis (n=24), linked, unsubstituted (TECA1SAI15), EC 2.7.8.12
   24 CDPglycerol + Diglucosyl-1,2 dianteisopentadecanoylglycerol <-> Anteisopentadecanoyllipoteichoic acid (n=24), linked, unsubstituted + 24 CMP + 24 H+  (cytosol)
   Genes: g.23344.CDS.3463
   MetaNetX MNXR28753

42. anteisopentadecanoyl-lipoteichoic acid synthesis (n=24), linked, N-acetylglucosamine substituted (TECA5SAI15), EC 2.7.8.-
   Anteisopentadecanoyllipoteichoic acid (n=24), linked, unsubstituted + 24 UDP-N-acetyl-alpha-D-glucosamine(2-) <-> Anteisopentadecanoyllipoteichoic acid (n=24), linked, N-acetyl-D-glucosamine + 24 H+ + 24 UDP  (cytosol)
   Genes: g.23344.CDS.2380
   MetaNetX MNXR67461

43. anteisoheptadecanoyl-lipoteichoic acid synthesis (n=24), linked, unsubstituted (TECA1SAI17), EC 2.7.8.12
   24 CDPglycerol + Diglucosyl-1,2 dianteisoheptadecanoylglycerol <-> Anteisoheptadecanoyllipoteichoic acid (n=24), linked, unsubstituted + 24 CMP + 24 H+  (cytosol)
   Genes: g.23344.CDS.3463
   MetaNetX MNXR28750

44. Anteisoheptadecanoyl-lipoteichoic acid synthesis n=24 linked glucose substituted (TECA2SAI17)
   Anteisoheptadecanoyllipoteichoic acid (n=24), linked, unsubstituted + 24 UDPglucose <-> Anteisoheptadecanoyllipoteichoic acid (n=24), linked, glucose substituted + 24 H+ + 24 UDP  (cytosol)
   MetaNetX MNXR80538

45. Anteisoheptadecanoyl-lipoteichoic acid synthesis n=24 unlinked D-alanine substituted (TECA3SAI17)
   Anteisoheptadecanoyllipoteichoic acid (n=24), linked, unsubstituted + 24 D-alanine + 24 ATP -> Anteisoheptadecanoyllipoteichoic acid (n=24), linked, D-alanine substituted + 24 AMP + 24 H2O + 24 Diphosphate  (cytosol)
   MetaNetX MNXR28777

46. anteisoheptadecanoyl-lipoteichoic acid synthesis (n=24), linked, N-acetylglucosamine substituted (TECA5SAI17), EC 2.7.8.-
   Anteisoheptadecanoyllipoteichoic acid (n=24), linked, unsubstituted + 24 UDP-N-acetyl-alpha-D-glucosamine(2-) <-> Anteisoheptadecanoyllipoteichoic acid (n=24), linked, N-acetyl-D-glucosamine + 24 H+ + 24 UDP  (cytosol)
   Genes: g.23344.CDS.2380
   MetaNetX MNXR67458

47. isotetradecanoyl-lipoteichoic acid synthesis (n=24), linked, unsubstituted (TECA1SI14), EC 2.7.8.12
   24 CDPglycerol + Diglucosyl-1,2 diisotetradecanoylglycerol <-> 24 CMP + 24 H+ + Isotetradecanoyllipoteichoic acid (n=24), linked, unsubstituted  (cytosol)
   Genes: g.23344.CDS.3463
   MetaNetX MNXR28751

48. isotetradecanoyl-lipoteichoic acid synthesis (n=24), linked, N-acetylglucosamine substituted (TECA5SI14), EC 2.7.8.-
   Isotetradecanoyllipoteichoic acid (n=24), linked, unsubstituted + 24 UDP-N-acetyl-alpha-D-glucosamine(2-) <-> 24 H+ + Isotetradecanoyllipoteichoic acid (n=24), linked, N-acetyl-D-glucosamine + 24 UDP  (cytosol)
   Genes: g.23344.CDS.2380
   MetaNetX MNXR67459

49. isopentadecanoyl-lipoteichoic acid synthesis (n=24), linked, unsubstituted (TECA1SI15), EC 2.7.8.12
   24 CDPglycerol + Diglucosyl-1,2 diisopentadecanoylglycerol <-> 24 CMP + 24 H+ + Isopentadecanoyllipoteichoic acid (n=24), linked, unsubstituted  (cytosol)
   Genes: g.23344.CDS.3463
   MetaNetX MNXR28752

50. isopentadecanoyl-lipoteichoic acid synthesis (n=24), linked, N-acetylglucosamine substituted (TECA5SI15), EC 2.7.8.-
   Isopentadecanoyllipoteichoic acid (n=24), linked, unsubstituted + 24 UDP-N-acetyl-alpha-D-glucosamine(2-) <-> 24 H+ + Isopentadecanoyllipoteichoic acid (n=24), linked, N-acetyl-D-glucosamine + 24 UDP  (cytosol)
   Genes: g.23344.CDS.2380
   MetaNetX MNXR67460

51. isohexadecanoyl-lipoteichoic acid synthesis (n=24), linked, unsubstituted (TECA1SI16), EC 2.7.8.12
   24 CDPglycerol + Diglucosyl-1,2 diisohexadecanoylglycerol <-> 24 CMP + 24 H+ + Isohexadecanoyllipoteichoic acid (n=24), linked, unsubstituted  (cytosol)
   Genes: g.23344.CDS.3463
   MetaNetX MNXR28754

52. isohexadecanoyl-lipoteichoic acid synthesis (n=24), linked, N-acetylglucosamine substituted (TECA5SI16), EC 2.7.8.-
   Isohexadecanoyllipoteichoic acid (n=24), linked, unsubstituted + 24 UDP-N-acetyl-alpha-D-glucosamine(2-) <-> 24 H+ + Isohexadecanoyllipoteichoic acid (n=24), linked, N-acetyl-D-glucosamine + 24 UDP  (cytosol)
   Genes: g.23344.CDS.2380
   MetaNetX MNXR67462

53. UDP-N-acetylenolpyruvoylglucosamine reductase (UAPGR), EC 1.1.1.158
   H+ + NADPH + UDP-N-acetyl-3-O-(1-carboxyvinyl)-D-glucosamine -> NADP+ + UDP-N-acetylmuramate  (cytosol)
   Genes: g.23344.CDS.368
   MetaNetX MNXR55988

54. UDP-N-acetylmuramoyl-L-alanine synthetase (UAMAS), EC 6.3.2.8
   L-alanine + ATP + UDP-N-acetylmuramate -> ADP + H+ + phosphate + UDP-N-acetylmuramoyl-L-alanine  (cytosol)
   Genes: g.23344.CDS.3174
   MetaNetX MNXR55986

55. UDP-N-acetylmuramoyl-L-alanyl-D-glutamate synthetase (UAMAGS), EC 6.3.2.9
   ATP + D-Glutamate + UDP-N-acetylmuramoyl-L-alanine -> ADP + H+ + phosphate + UDP-N-acetylmuramoyl-L-alanyl-D-glutamate  (cytosol)
   Genes: g.23344.CDS.656
   MetaNetX MNXR5205

56. UDP-N-acetylmuramoyl-L-alanyl-D-glutamyl-meso-2,6-diaminopimelate synthetase (UAAGDS), EC 6.3.2.13
   meso-2,6-Diaminoheptanedioate + ATP + UDP-N-acetylmuramoyl-L-alanyl-D-glutamate -> ADP + H+ + phosphate + UDP-N-acetylmuramoyl-L-alanyl-D-gamma-glutamyl-meso-2,6-diaminopimelate  (cytosol)
   Genes: g.23344.CDS.2547 or g.23344.CDS.35
   MetaNetX MNXR5186

57. UDP-N-acetylmuramoyl-L-alanyl-D-glutamyl-meso-2,6-diaminopimeloyl-D-alanyl-D-alanine synthetase (UGMDDS), EC 6.3.2.15
   D-Alanyl-D-alanine + ATP + UDP-N-acetylmuramoyl-L-alanyl-D-gamma-glutamyl-meso-2,6-diaminopimelate -> ADP + H+ + phosphate + UDP-N-acetylmuramoyl-L-alanyl-D-glutamyl-meso-2,6-diaminopimeloyl-D-alanyl-D-alanine  (cytosol)
   Genes: g.23344.CDS.4362
   MetaNetX MNXR5251

58. Undecaprenyl diphosphate synthase (UDCPDPS), EC 2.5.1.31
   Farnesyl diphosphate + 8 Isopentenyl diphosphate -> 8 Diphosphate + Undecaprenyl diphosphate  (cytosol)
   Genes: g.23344.CDS.2374 or g.23344.CDS.479
   MetaNetX MNXR55990

59. URFGTT, EC 2.1.1.-
   2-Octaprenyl-6-methoxy-1,4-benzoquinone + S-Adenosyl-L-methionine -> 2-Octaprenyl-3-methyl-6-methoxy-1,4-benzoquinone + S-Adenosyl-L-homocysteine + H+  (cytosol)
   Genes: g.23344.CDS.2749 or g.23344.CDS.123 or g.23344.CDS.4540
   MetaNetX MNXR56039